Lysine biosynthesis VI

Organism: Lactuca sativa
Source: Plant Reactome R-LSA-1119419; GO: obsolete L-lysine biosynthetic process via diaminopimelate (GO:0009089)

Inferred computationally, by protein orthology, from the curated rice pathway; names of forms and residue numbers follow that pathway's proteins.

Part of: Amino acid biosynthesis

Steps (the source gives no order; links and order are inferred where one step's product is used by another):

1. aspartate kinase plastidic
Inputs: L-Asp + ATP
Outputs: 4-Phospho-L-aspartate + ADP
Location: plastid stroma
Enzyme or catalyst: aspartate kinase, aspartate kinase activity (EC 2.7.2.4)
Where:
  L-Asp = L-aspartate(1-)
  4-Phospho-L-aspartate = 4-phospho-L-aspartic acid
  aspartate kinase = any of Homologues of aspartokinase (LOC_OS03G63330.1), gene-LSAT_4X107960
  Homologues of aspartokinase (LOC_OS03G63330.1) = any of gene-LSAT_2X94981, gene-LSAT_0X22641
Followed by: step 2

2. aspartate-semialdehyde dehydrogenase plastidic
Inputs: 4-Phospho-L-aspartate + NADPH + H+
Outputs: L-Aspartate 4-semialdehyde + NADP+ + Pi
Location: plastid stroma
Enzyme or catalyst: gene-LSAT_8X35340, aspartate-semialdehyde dehydrogenase (NADP+) activity (EC 1.2.1.11)
Where:
  L-Aspartate 4-semialdehyde = L-aspartic 4-semialdehyde
Follows, from another pathway: aspartate kinase (in Homoserine biosynthesis)
Followed by: step 3

3. dihydrodipicolinate synthase plastidic
Inputs: L-Aspartate 4-semialdehyde + PYR
Outputs: 2,3-Dihydrodipicolinate + 2 H2O
Location: plastid stroma
Enzyme or catalyst: Homologues of dihydrodipicolinate synthase (LOC_OS04G18200.1), amine-lyase activity (EC 4.3.3)
Where:
  PYR = pyruvate
  2,3-Dihydrodipicolinate = (S)-2,3-dihydrodipicolinic acid
  Homologues of dihydrodipicolinate synthase (LOC_OS04G18200.1) = any of gene-LSAT_4X56041, gene-LSAT_7X19900
Followed by: step 4

4. dihydrodipicolinate reductase plastidic
Inputs: 2,3-Dihydrodipicolinate + H+ + NAD(P)H
Outputs: L-2,3,4,5-Tetrahydrodipicolinate + NAD(P)+
Location: plastid stroma
Enzyme or catalyst: dihydrodipicolinate reductase, 4-hydroxy-tetrahydrodipicolinate reductase activity (EC 1.17.1.8)
Where:
  NAD(P)H = any of NADH, NADPH
  L-2,3,4,5-Tetrahydrodipicolinate = (S)-2,3,4,5-tetrahydrodipicolinate(2-)
  NAD(P)+ = any of NAD+, NADP+
  dihydrodipicolinate reductase = any of gene-LSAT_3X17660, gene-LSAT_8X7461
Follows, from another pathway: dihydrodipicolinate synthase (in Lysine biosynthesis I)
Followed by: step 5

5. diaminopimelate aminotransferase plastidic
Inputs: L-2,3,4,5-Tetrahydrodipicolinate + L-Glu + H2O
Outputs: LL-2,6-Diaminopimelate + 2OG
Location: plastid stroma
Enzyme or catalyst: diaminopimelate aminotransferase, transaminase activity (EC 2.6.1)
Where:
  L-Glu = L-glutamate(1-)
  LL-2,6-Diaminopimelate = LL-2,6-diaminopimelic acid
  2OG = 2-oxoglutarate(2-)
  diaminopimelate aminotransferase = any of gene-LSAT_7X81140, gene-LSAT_9X113620
Follows, from another pathway: dihydrodipicolinate reductase (in Lysine biosynthesis I)

6. diaminopimelate decarboxylase plastidic
Inputs: H+ + meso-diaminopimelate
Outputs: CO2 + L-Lys
Location: plastid stroma
Enzyme or catalyst: gene-LSAT_7X90480, diaminopimelate decarboxylase activity (EC 4.1.1.20)
Where:
  meso-diaminopimelate = meso-2,6-diaminopimelic acid
  L-Lys = L-lysinium(1+)

Genes (11): gene-LSAT_0X22641, gene-LSAT_2X94981, gene-LSAT_3X17660, gene-LSAT_4X107960, gene-LSAT_4X56041, gene-LSAT_7X19900, gene-LSAT_7X81140, gene-LSAT_7X90480, gene-LSAT_8X35340, gene-LSAT_8X7461, gene-LSAT_9X113620